Path2Models BMID000000140997: Nicotinate and nicotinamide metabolism
Organism: Accumulibacter phosphatis (strain UW-1)
20 reactions and 24 genes.
The model assigns no subsystems; reactions are grouped by the KEGG pathway of their KEGG reaction, so a group may be only a fragment of its pathway. Arrows are two-way because the pipeline did not curate directions.

reaction | equation | compartment | EC | gene rule | PMID
MNXR55085_i: L-aspartate:oxygen oxidoreductase | H(+) + hydrogen peroxide + Iminoaspartate <-> dioxygen + L-aspartate(1-) | intracellular | 1.4.3.16 | CAP2UW1_1542 or MetaCyc_GHXL_1548_MONOMER | -
MNXR60407_i: L-aspartate:NADP+ oxidoreductase (deaminating) | H(+) + H(+) + Iminoaspartate + NADPH <-> L-aspartate(1-) + NADP(+) | intracellular | 1.4.1.21 | CAP2UW1_1542 | -
MNXR55081_i: L-aspartate:NAD+ oxidoreductase (deaminating) | H(+) + H(+) + NADH(2-) + Iminoaspartate <-> L-aspartate(1-) + NAD(+) | intracellular | 1.4.1.21 | CAP2UW1_1542 | -
MNXR33034_i: Deamido-NAD+:L-glutamine amido-ligase (AMP-forming) | H2O + ATP + deamido-NAD(2-) + L-glutamine zwitterion <-> H(+) + diphosphate(3-) + AMP + NAD(+) + L-glutamate | intracellular | 6.3.1.5, 6.3.5.1 | CAP2UW1_2302 or MetaCyc_GHXL_2322_MONOMER | -
MNXR3827_i: ATP:nicotinamide-nucleotide adenylyltransferase | H(+) + ATP + beta-nicotinamide D-ribonucleotide <-> diphosphate(3-) + NAD(+) | intracellular | 2.7.7.1, 2.7.7.18 | CAP2UW1_1112 | -
MNXR3759_i: ATP:NAD+ 2'-phosphotransferase | H(+) + NADP(+) + ADP <-> ATP + NAD(+) | intracellular | 2.7.1.23 | CAP2UW1_0498 or CAP2UW1_4179 or CAP2UW1_4180 or MetaCyc_GHXL_501_MONOMER | -
MNXR3771_i: NADPH:NAD+ oxidoreductase | NADPH + NAD(+) <-> NADH(2-) + NADP(+) | intracellular | 1.6.1.1, 1.6.1.2 | CAP2UW1_4179 or CAP2UW1_4180 or CAP2UW1_0498 or MetaCyc_GHXL_4224_MONOMER or MetaCyc_GHXL_4225_MONOMER | -
MNXR3767_i: NADP+ 2'-phosphohydrolase | H2O + NADP(+) <-> NAD(+) + phosphate | intracellular | 3.1.3.- | - | -
MNXR3769_i: deamido-NAD+:ammonia ligase (AMP-forming) | H(+) + diphosphate(3-) + AMP + NAD(+) <-> NH4(+) + ATP + deamido-NAD(2-) | intracellular | 6.3.1.5, 6.3.5.1 | CAP2UW1_2302 or MetaCyc_GHXL_2322_MONOMER | -
MNXR3836_i: ATP:nicotinamide-nucleotide adenylyltransferase | H(+) + nicotinate beta-D-ribonucleotide + ATP <-> diphosphate(3-) + deamido-NAD(2-) | intracellular | 2.7.7.1, 2.7.7.18 | CAP2UW1_1112 or MetaCyc_GHXL_1120_MONOMER | -
MNXR55770_i: Nicotinate-nucleotide:pyrophosphate phosphoribosyltransferase (carboxylating) | 2 H(+) + 5-phosphoribosyl diphosphate + quinolinate(2-) <-> diphosphate(3-) + CO(2) + nicotinate beta-D-ribonucleotide | intracellular | 2.4.2.19 | CAP2UW1_0512 or MetaCyc_GHXL_515_MONOMER | -
MNXR3870_i: Nicotinate D-ribonucleotide phosphohydrolase | nicotinate beta-D-ribonucleotide + H2O <-> beta-D-ribosylnicotinate + phosphate | intracellular | 3.1.3.5 | CAP2UW1_1363 or CAP2UW1_1883 or CAP2UW1_1895 | -
MNXR55749_i: Nicotinate D-ribonucleotide:diphosphate phosphoribosyltransferase | H(+) + nicotinate + 5-phosphoribosyl diphosphate <-> diphosphate(3-) + nicotinate beta-D-ribonucleotide | intracellular | 2.4.2.11 | - | -
MNXR3828_i: Nicotinamide-D-ribonucleotide amidohydrolase | H2O + beta-nicotinamide D-ribonucleotide <-> NH4(+) + nicotinate beta-D-ribonucleotide | intracellular | 3.5.1.42 | MetaCyc_GHXL_4357_MONOMER | -
MNXR3835_i: Nicotinamide amidohydrolase | H2O + nicotinamide <-> NH4(+) + nicotinate | intracellular | 3.5.1.19 | MetaCyc_GHXL_696_MONOMER | -
MNXR3745_i: NAD+ phosphohydrolase | H2O + NAD(+) <-> 2 H(+) + AMP + beta-nicotinamide D-ribonucleotide | intracellular | 3.6.1.22, 3.6.1.9, 6.5.1.2 | MetaCyc_GHXL_4382_MONOMER | -
MNXR15016_i: Nicotinamide ribonucleotide phosphohydrolase | H2O + beta-nicotinamide D-ribonucleotide <-> beta-nicotinamide D-riboside + phosphate | intracellular | 3.1.3.5 | CAP2UW1_1363 or CAP2UW1_1883 or CAP2UW1_1895 or MetaCyc_GHXL_1892_MONOMER or MetaCyc_GHXL_1904_MONOMER | -
MNXR55768_i: Nicotinamide D-ribonucleotide phosphoribohydrolase | H2O + beta-nicotinamide D-ribonucleotide <-> H(+) + nicotinamide + D-ribose 5-phosphate | intracellular | 3.2.2.14 | - | -
MNXR3760_i: NAD nucleosidase, mitochondrial | H2O + NAD(+) <-> H(+) + nicotinamide + ADP-D-ribose | intracellular | 3.2.2.5, 3.2.2.6, 3.5.1.- | - | -
MNXR55871_i: glycerone phosphate:iminosuccinate alkyltransferase (cyclizing) | Iminoaspartate + glycerone phosphate <-> 2 H2O + quinolinate(2-) + phosphate | intracellular | 2.5.1.72 | CAP2UW1_0250 or MetaCyc_GHXL_253_MONOMER | -

Genes: CAP2UW1_1542, MetaCyc_GHXL_1548_MONOMER, CAP2UW1_0250, MetaCyc_GHXL_253_MONOMER, CAP2UW1_0512, MetaCyc_GHXL_515_MONOMER, CAP2UW1_1363, CAP2UW1_1883, CAP2UW1_1895, CAP2UW1_1112, MetaCyc_GHXL_1120_MONOMER, CAP2UW1_2302, MetaCyc_GHXL_2322_MONOMER, MetaCyc_GHXL_1892_MONOMER, MetaCyc_GHXL_1904_MONOMER, CAP2UW1_0498, CAP2UW1_4179, CAP2UW1_4180, MetaCyc_GHXL_501_MONOMER, MetaCyc_GHXL_4224_MONOMER, MetaCyc_GHXL_4225_MONOMER, MetaCyc_GHXL_4382_MONOMER, MetaCyc_GHXL_696_MONOMER, MetaCyc_GHXL_4357_MONOMER